One subsystem of EMBL GEMs Polaromonas jejuensis NBRC 106434, a genome-scale metabolic model of Polaromonas jejuensis NBRC 106434: 10 reactions and 6 genes.
The model file names no subsystems; reactions are grouped by the subsystem or pathway that their identifiers have in BiGG, VMH, KEGG or MetaCyc, so a group may be only a fragment of its pathway.

1. Arginase, EC 3.5.3.1
   L-Arginine + H2O -> Urea + L Ornithine  (cytosol)
   Genes: WP_068836161.1

2. Ornithine transaminase, EC 2.6.1.13
   2-Oxoglutarate + L Ornithine -> L-Glutamate + L-Glutamate 5-semialdehyde  (cytosol)

3. Histidinol phosphate transaminase, EC 2.6.1.9
   L-Glutamate + 3-(Imidazol-4-yl)-2-oxopropyl phosphate -> 2-Oxoglutarate + H+ + L-Histidinol phosphate  (cytosol)
   Genes: WP_068833044.1

4. D alanyl aminopeptidase, EC 3.4.13.22
   D-Alanyl-D-alanine + H2O -> 2 D-Alanine  (extracellular space)
   Genes: WP_068834354.1

5. Dihydroxy acid dehydratase  2 3 dihydroxy 3 methylpentanoate
   (R)-2,3-Dihydroxy-3-methylpentanoate -> H2O + R 2 Oxo 3 methylpentanoate  (cytosol)
   Genes: WP_068832493.1

6. Isoleucine dehydrogenase, EC 1.4.1.20, 1.4.1.9
   H2O + L-Isoleucine + NAD+ <-> H+ + NADH + Ammonium + R 2 Oxo 3 methylpentanoate  (cytosol)

7. Gamma glutamyltransferase, EC 3.4.19, 3.4.19.13
   Reduced glutathione + H2O <-> Cys-Gly + L-Glutamate  (extracellular space)
   Genes: WP_068832114.1

8. Methylmalonate semialdehyde dehydrogenase  acylating
   CoA + NAD+ + S Methylmalonate semialdehyde -> CO2 + NADH + Propanoyl-CoA  (cytosol)

9. 5 deoxyribos 5 ylhomocysteinase, EC 4.4.1.21
   H2O + S-Ribosyl-L-homocysteine -> L-Homocysteine + D-Ribose  (cytosol)

10. Tryptophanase  L cysteine, EC 4.4.1.1, 4.4.1.28, 4.4.1.8
   L-Cysteine + H2O -> H+ + Hydrogen sulfide + Ammonium + Pyruvate  (cytosol)
   Genes: WP_068835799.1

Genes: WP_068836161.1, WP_068834354.1, WP_068832493.1, WP_068832114.1, WP_068833044.1, WP_068835799.1

Subsystem: Amino acids and related molecules